# Redox homeostasis > glutathione-based redox regulation > glutathione degradation > deaminated-glutathione amidase

Organism: Cucumis sativus
Source: MapMan bin assignment (MapMan store resource 536)

Genes assigned to this bin (1):
- csav3_5g006480

Identifier: 10.3.2.3
Parent bin: Redox homeostasis > glutathione-based redox regulation > glutathione degradation
